Sulfur metabolism - Gorilla gorilla gorilla (western lowland gorilla)
KEGG pathway ggo00920
Organism: Gorilla gorilla gorilla (western lowland gorilla) (Eukaryotes > Animals > Mammals > Primates)
Genes are placed on KEGG's reference pathway by orthology. The organism may not use every step.
Class: Metabolism > Energy metabolism

Sulfur is an essential element for life and the metabolism of organic sulfur compounds plays an important role in the global sulfur cycle. Sulfur occurs in various oxidation states ranging from +6 in sulfate to -2 in sulfide (H2S). Sulfate reduction can occur in both an energy consuming assimilatory pathway and an energy producing dissimilatory pathway. The assimilatory pathway, which is found in a wide range of organisms, produces reduced sulfur compounds for the biosynthesis of S-containing amino acids and does not lead to direct excretion of sulfide. In the dissimilatory pathway, which is restricted to obligatory anaerobic bacterial and archaeal lineages, sulfate (or sulfur) is the terminal electron acceptor of the respiratory chain producing large quantities of inorganic sulfide. Both pathways start from the activation of sulfate by reaction with ATP to form adenylyl sulfate (APS). In the assimilatory pathway APS is converted to 3'-phosphoadenylyl sulfate (PAPS) and then reduced to sulfite, and sulfite is further reduced to sulfide by the assimilatory sulfite reductase. In the dissimilatory pathway APS is directly reduced to sulfite, and sulfite is further reduced to sulfide by the dissimilatory sulfite reductase. The capacity for oxidation of sulfur is quite widespread among bacteria and archaea, comprising phototrophs and chemolithoautotrophs. The SOX (sulfur-oxidation) system is a well-known sulfur oxidation pathway and is found in both photosynthetic and non-photosynthetic sulfur-oxidizing bacteria. Green sulfur bacteria and purple sulfur bacteria carry out anoxygenic photosynthesis with reduced sulfur compounds such as sulfide and elemental sulfur, as well as thiosulfate (in some species with the SOX system), as the electron donor for photoautotrophic growth. In some chemolithoautotrophic sulfur oxidizers (such as Thiobacillus denitrificans), it has been suggested that dissimilatory sulfur reduction enzymes operate in the reverse direction, forming a sulfur oxidation pathway from sulfite to APS and then to sulfate.

Reactions:
- Sulfate <=> Adenylyl sulfate. ATP + Sulfate <=> Diphosphate + Adenylyl sulfate (R00529, EC 2.7.7.4). Catalysed by 3'-phosphoadenosine 5'-phosphosulfate synthase: PAPSS1 (101137700), PAPSS2 (101145127).
- Adenylyl sulfate => 3'-Phosphoadenylyl sulfate. ATP + Adenylyl sulfate <=> ADP + 3'-Phosphoadenylyl sulfate (R00509, EC 2.7.1.25). Catalysed by 3'-phosphoadenosine 5'-phosphosulfate synthase: PAPSS1, PAPSS2.
- 3'-Phosphoadenylyl sulfate => Adenylyl sulfate. 3'-Phosphoadenylyl sulfate + H2O <=> Adenylyl sulfate + Orthophosphate (R00508, EC 3.1.3.7). Catalysed by 3'(2'), 5'-bisphosphate nucleotidase: BPNT1 (101129951); Golgi-resident PAP phosphatase: BPNT2 (101126664).
- Sulfite => Sulfate. Sulfite + Oxygen + H2O <=> Sulfate + Hydrogen peroxide (R00533, EC 1.8.3.1). Catalysed by sulfite oxidase: SUOX (101136799).
- Hydrogen sulfide => S-Sulfanylglutathione. Hydrogen sulfide + Glutathione + Quinone <=> S-Sulfanylglutathione + Hydroquinone (R11929, EC 1.8.5.8). Catalysed by eukaryotic sulfide quinone oxidoreductase: SQOR (101146608).
- S-Sulfanylglutathione => Sulfite. S-Sulfanylglutathione + Oxygen + H2O <=> Glutathione + Sulfite (R08678, EC 1.13.11.18). Catalysed by sulfur dioxygenase: ETHE1 (115931646).
- Methanethiol => Hydrogen sulfide. Methanethiol + Oxygen + H2O <=> Hydrogen sulfide + Formaldehyde + Hydrogen peroxide (R01851, EC 1.8.3.4). Catalysed by methanethiol oxidase: SELENBP1 (101126573).
- Thiosulfate => Sulfite. Thiosulfate + Cyanide ion <=> Sulfite + Thiocyanate (R01931, EC 2.8.1.1). Catalysed by thiosulfate/3-mercaptopyruvate sulfurtransferase: MPST (101136882), TST (109025281).
